Carbon fixation in photosynthetic organisms - Trichosporon asahii var. asahii
KEGG pathway tasa00710
Organism: Trichosporon asahii var. asahii (Eukaryotes > Fungi > Basidiomycetes > Tremellomycetes)
The steps and any description are KEGG's general ones. This genome's genes are matched to them by orthology.
Class: Metabolism > Energy metabolism

Reductive pentose phosphate cycle (Calvin cycle) (module M00165, partly present)
1) CO2 + D-Ribulose 1,5-bisphosphate => 3-Phospho-D-glycerate. Reaction R00024. No gene is listed for this step.
2) 3-Phospho-D-glycerate => 3-Phospho-D-glyceroyl phosphate. ATP + 3-Phospho-D-glycerate <=> ADP + 3-Phospho-D-glyceroyl phosphate (R01512, EC 2.7.2.3). Catalysed by phosphoglycerate kinase: A1Q1_02013.
3) 3-Phospho-D-glyceroyl phosphate => D-Glyceraldehyde 3-phosphate. D-Glyceraldehyde 3-phosphate + Orthophosphate + NAD+ <=> 3-Phospho-D-glyceroyl phosphate + NADH + H+ (R01061, EC 1.2.1.12). Catalysed by glyceraldehyde 3-phosphate dehydrogenase (phosphorylating): A1Q1_04479, A1Q1_05893.
4) D-Glyceraldehyde 3-phosphate <=> Glycerone phosphate (R01015, EC 5.3.1.1). Catalysed by triosephosphate isomerase (TIM): A1Q1_06712.
5) D-Glyceraldehyde 3-phosphate + Glycerone phosphate => D-Fructose 1,6-bisphosphate. D-Fructose 1,6-bisphosphate <=> Glycerone phosphate + D-Glyceraldehyde 3-phosphate (R01068, EC 4.1.2.13). Catalysed by fructose-bisphosphate aldolase, class II: A1Q1_01007, A1Q1_05058.
6) D-Fructose 1,6-bisphosphate => D-Fructose 6-phosphate. D-Fructose 1,6-bisphosphate + H2O <=> D-Fructose 6-phosphate + Orthophosphate (R00762, EC 3.1.3.11). Catalysed by fructose-1,6-bisphosphatase I: A1Q1_05193.
7) D-Fructose 6-phosphate + D-Glyceraldehyde 3-phosphate <=> D-Erythrose 4-phosphate + D-Xylulose 5-phosphate (R01067, EC 2.2.1.1). Catalysed by transketolase: A1Q1_02710.
8) D-Erythrose 4-phosphate + Glycerone phosphate => Sedoheptulose 1,7-bisphosphate. Sedoheptulose 1,7-bisphosphate <=> Glycerone phosphate + D-Erythrose 4-phosphate (R01829, EC 4.1.2.13). Catalysed by fructose-bisphosphate aldolase, class II: A1Q1_01007, A1Q1_05058.
9) From the product of step 7: D-Erythrose 4-phosphate + D-Fructose 6-phosphate => Sedoheptulose 7-phosphate + D-Glyceraldehyde 3-phosphate. Sedoheptulose 7-phosphate + D-Glyceraldehyde 3-phosphate <=> D-Erythrose 4-phosphate + D-Fructose 6-phosphate (R08575, EC 2.2.1.2). Catalysed by transaldolase: A1Q1_07909.
10) From the product of step 8: Sedoheptulose 1,7-bisphosphate => Sedoheptulose 7-phosphate. Reaction R01845. No gene is listed for this step.
11) Sedoheptulose 7-phosphate + D-Glyceraldehyde 3-phosphate <=> D-Ribose 5-phosphate + D-Xylulose 5-phosphate (R01641, EC 2.2.1.1). Catalysed by transketolase: A1Q1_02710.
12) D-Ribose 5-phosphate <=> D-Ribulose 5-phosphate (R01056, EC 5.3.1.6). Catalysed by ribose 5-phosphate isomerase A: A1Q1_01349; ribose 5-phosphate isomerase B: A1Q1_01008.
13) From the product of step 11: D-Xylulose 5-phosphate => D-Ribulose 5-phosphate. D-Ribulose 5-phosphate <=> D-Xylulose 5-phosphate (R01529, EC 5.1.3.1). Catalysed by ribulose-phosphate 3-epimerase: A1Q1_06891.
14) D-Ribulose 5-phosphate => D-Ribulose 1,5-bisphosphate. Reaction R01523. No gene is listed for this step.

C4-dicarboxylic acid cycle, phosphoenolpyruvate carboxykinase type (module M00170, partly present)
1) Phosphoenolpyruvate => Oxaloacetate. Reaction R00345. No gene is listed for this step.
2) Oxaloacetate <=> L-Aspartate. L-Aspartate + 2-Oxoglutarate <=> Oxaloacetate + L-Glutamate (R00355, EC 2.6.1.1). Catalysed by aspartate aminotransferase, mitochondrial: A1Q1_00298, A1Q1_02792.
3) L-Aspartate <=> Oxaloacetate. Reaction R00355 (A1Q1_00298, A1Q1_02792), as in step 2 of module M00170.
4) Oxaloacetate => Phosphoenolpyruvate. ATP + Oxaloacetate <=> ADP + Phosphoenolpyruvate + CO2 (R00341, EC 4.1.1.49). Catalysed by phosphoenolpyruvate carboxykinase (ATP): A1Q1_02831.

Further reactions
- Oxaloacetate => (S)-Malate. (S)-Malate + NAD+ <=> Oxaloacetate + NADH + H+ (R00342, EC 1.1.1.37). Catalysed by malate dehydrogenase: A1Q1_00830, A1Q1_02276.
- Pyruvate <=> L-Alanine. L-Alanine + 2-Oxoglutarate <=> Pyruvate + L-Glutamate (R00258, EC 2.6.1.2). Catalysed by alanine transaminase: A1Q1_00973, A1Q1_07809.
- (S)-Malate <=> Pyruvate + CO2. (S)-Malate + NADP+ <=> Pyruvate + CO2 + NADPH + H+ (R00216, EC 1.1.1.40). Catalysed by malate dehydrogenase (oxaloacetate-decarboxylating)(NADP+): A1Q1_03496.
